Alternate Carbon Metabolism in Geobacillus subterraneus
Subsystem of KBase model GCF_001618685.1, a genome-scale metabolic model of Geobacillus subterraneus. It holds 6 reactions and 9 genes.
The model file names no subsystems; reactions are grouped by the subsystem or pathway that their identifiers have in BiGG, VMH, KEGG or MetaCyc, so a group may be only a fragment of its pathway.

- Acetyl-CoA + Maltose → CoA + Acetyl-maltose in the cytosol. Acetyl-CoA:maltose O-acetyltransferase (EC 2.3.1.79), encoded by GS3922_RS07040.
- NAD + D-mannitol-1-phosphate ⇌ NADH + H+ + D-fructose-6-phosphate in the cytosol. D-Mannitol-1-phosphate:NAD+ 5-oxidoreductase (EC 1.1.1.17), encoded by GS3922_RS06895.
- H2O + Arbutin-6P ⇌ D-glucose-6-phosphate + Quinol in the cytosol. Arbutin 6-phosphate glucohydrolase (EC 3.2.1.86), encoded by GS3922_RS04385 and GS3922_RS00195 and GS3922_RS00205 and GS3922_RS11945.
- Glycolate + Ubiquinone-8 ⇌ Glyoxalate + Ubiquinol-8 in the cytosol. Glycolate oxidase, encoded by GS3922_RS08900 and GS3922_RS08895 and GS3922_RS08890.
- Glycolate + Menaquinone 8 → Glyoxalate + Menaquinol 8 in the cytosol. Glycolate oxidase, encoded by GS3922_RS08890 and GS3922_RS08895 and GS3922_RS08900.
- Glycolate + 2-Demethylmenaquinone 8 → Glyoxalate + 2-Demethylmenaquinol 8 in the cytosol. Glycolate oxidase, encoded by GS3922_RS08900 and GS3922_RS08895 and GS3922_RS08890.

Genes: GS3922_RS07040, GS3922_RS06895, GS3922_RS04385, GS3922_RS00195, GS3922_RS00205, GS3922_RS11945, GS3922_RS08900, GS3922_RS08895, GS3922_RS08890